A KEGG organism pathway
Organism: Pecten maximus (king scallop) (Eukaryotes > Animals > other Protostomes > Mollusks)
The steps and any description are KEGG's general ones. This genome's genes are matched to them by orthology.

Reactions
(1R,2S)-Naphthalene 1,2-oxide => (1R)-Hydroxy-(2R)-glutathionyl-1,2-dihydronaphthalene. (1R,2S)-Naphthalene 1,2-oxide + Glutathione <=> (1R)-Hydroxy-(2R)-glutathionyl-1,2-dihydronaphthalene (R07002, EC 2.5.1.18). Catalysed by glutathione S-transferase: 117316186, 117316265, 117321578, 117321579, 117323763, 117327639, 117328697, 117331603, 117331627, 117332772, 117333569, 117334278, 117336033, 117337260, 117337899, 117342651, 117342653, 117343811; prostaglandin-H2 D-isomerase / glutathione transferase: 117330464, 117331625, 117331626, 117331629, 117331630, 117331631, 117331632, 117337287, 117337288, 117338211; glutathione S-transferase kappa 1: 117345230; glutathione S-transferase P: 117326839.
1,2-Dihydronaphthalene-1,2-diol => Naphthalene-1,2-diol. 1,2-Dihydronaphthalene-1,2-diol + NADP+ <=> Naphthalene-1,2-diol + NADPH + H+ (R07015, EC 1.3.1.20). Catalysed by dihydrodiol dehydrogenase / D-xylose 1-dehydrogenase (NADP): 117339534.
(1S,2R)-Naphthalene 1,2-oxide => (1R)-Glutathionyl-(2R)-hydroxy-1,2-dihydronaphthalene. (1S,2R)-Naphthalene 1,2-oxide + Glutathione <=> (1R)-Glutathionyl-(2R)-hydroxy-1,2-dihydronaphthalene (R07003, EC 2.5.1.18). Catalysed by glutathione S-transferase: 117316186, 117316265, 117321578, 117321579, 117323763, 117327639, 117328697, 117331603, 117331627, 117332772, 117333569, 117334278, 117336033, 117337260, 117337899, 117342651, 117342653, 117343811; prostaglandin-H2 D-isomerase / glutathione transferase: 117330464, 117331625, 117331626, 117331629, 117331630, 117331631, 117331632, 117337287, 117337288, 117338211; glutathione S-transferase kappa 1: 117345230; glutathione S-transferase P: 117326839.
(1S,2R)-Naphthalene 1,2-oxide => (1S)-Hydroxy-(2S)-glutathionyl-1,2-dihydronaphthalene. (1S,2R)-Naphthalene 1,2-oxide + Glutathione <=> (1S)-Hydroxy-(2S)-glutathionyl-1,2-dihydronaphthalene (R07004, EC 2.5.1.18). Catalysed by glutathione S-transferase: 117316186, 117316265, 117321578, 117321579, 117323763, 117327639, 117328697, 117331603, 117331627, 117332772, 117333569, 117334278, 117336033, 117337260, 117337899, 117342651, 117342653, 117343811; prostaglandin-H2 D-isomerase / glutathione transferase: 117330464, 117331625, 117331626, 117331629, 117331630, 117331631, 117331632, 117337287, 117337288, 117338211; glutathione S-transferase kappa 1: 117345230; glutathione S-transferase P: 117326839.
1-Nitronaphthalene-7,8-oxide => 1-Nitro-7-hydroxy-8-glutathionyl-7,8-dihydronaphthalene. 1-Nitronaphthalene-7,8-oxide + Glutathione <=> 1-Nitro-7-hydroxy-8-glutathionyl-7,8-dihydronaphthalene (R07023, EC 2.5.1.18). Catalysed by glutathione S-transferase: 117316186, 117316265, 117321578, 117321579, 117323763, 117327639, 117328697, 117331603, 117331627, 117332772, 117333569, 117334278, 117336033, 117337260, 117337899, 117342651, 117342653, 117343811; prostaglandin-H2 D-isomerase / glutathione transferase: 117330464, 117331625, 117331626, 117331629, 117331630, 117331631, 117331632, 117337287, 117337288, 117338211; glutathione S-transferase kappa 1: 117345230; glutathione S-transferase P: 117326839.
1-Nitronaphthalene-7,8-oxide => 1-Nitro-7-glutathionyl-8-hydroxy-7,8-dihydronaphthalene. 1-Nitronaphthalene-7,8-oxide + Glutathione <=> 1-Nitro-7-glutathionyl-8-hydroxy-7,8-dihydronaphthalene (R07024, EC 2.5.1.18). Catalysed by glutathione S-transferase: 117316186, 117316265, 117321578, 117321579, 117323763, 117327639, 117328697, 117331603, 117331627, 117332772, 117333569, 117334278, 117336033, 117337260, 117337899, 117342651, 117342653, 117343811; prostaglandin-H2 D-isomerase / glutathione transferase: 117330464, 117331625, 117331626, 117331629, 117331630, 117331631, 117331632, 117337287, 117337288, 117338211; glutathione S-transferase kappa 1: 117345230; glutathione S-transferase P: 117326839.
1-Nitronaphthalene-5,6-oxide => 1-Nitro-5-hydroxy-6-glutathionyl-5,6-dihydronaphthalene. 1-Nitronaphthalene-5,6-oxide + Glutathione <=> 1-Nitro-5-hydroxy-6-glutathionyl-5,6-dihydronaphthalene (R07025, EC 2.5.1.18). Catalysed by glutathione S-transferase: 117316186, 117316265, 117321578, 117321579, 117323763, 117327639, 117328697, 117331603, 117331627, 117332772, 117333569, 117334278, 117336033, 117337260, 117337899, 117342651, 117342653, 117343811; prostaglandin-H2 D-isomerase / glutathione transferase: 117330464, 117331625, 117331626, 117331629, 117331630, 117331631, 117331632, 117337287, 117337288, 117338211; glutathione S-transferase kappa 1: 117345230; glutathione S-transferase P: 117326839.
1-Nitronaphthalene-5,6-oxide => 1-Nitro-5-glutathionyl-6-hydroxy-5,6-dihydronaphthalene. 1-Nitronaphthalene-5,6-oxide + Glutathione <=> 1-Nitro-5-glutathionyl-6-hydroxy-5,6-dihydronaphthalene (R07026, EC 2.5.1.18). Catalysed by glutathione S-transferase: 117316186, 117316265, 117321578, 117321579, 117323763, 117327639, 117328697, 117331603, 117331627, 117332772, 117333569, 117334278, 117336033, 117337260, 117337899, 117342651, 117342653, 117343811; prostaglandin-H2 D-isomerase / glutathione transferase: 117330464, 117331625, 117331626, 117331629, 117331630, 117331631, 117331632, 117337287, 117337288, 117338211; glutathione S-transferase kappa 1: 117345230; glutathione S-transferase P: 117326839.
Bromobenzene-3,4-oxide => 3,4-Dihydro-3-hydroxy-4-S-glutathionyl bromobenzene. Bromobenzene-3,4-oxide + Glutathione <=> 3,4-Dihydro-3-hydroxy-4-S-glutathionyl bromobenzene (R07069, EC 2.5.1.18). Catalysed by glutathione S-transferase: 117316186, 117316265, 117321578, 117321579, 117323763, 117327639, 117328697, 117331603, 117331627, 117332772, 117333569, 117334278, 117336033, 117337260, 117337899, 117342651, 117342653, 117343811; prostaglandin-H2 D-isomerase / glutathione transferase: 117330464, 117331625, 117331626, 117331629, 117331630, 117331631, 117331632, 117337287, 117337288, 117338211; glutathione S-transferase kappa 1: 117345230; glutathione S-transferase P: 117326839.
Bromobenzene-2,3-oxide => 2,3-Dihydro-2-S-glutathionyl-3-hydroxy bromobenzene. Bromobenzene-2,3-oxide + Glutathione <=> 2,3-Dihydro-2-S-glutathionyl-3-hydroxy bromobenzene (R07070, EC 2.5.1.18). Catalysed by glutathione S-transferase: 117316186, 117316265, 117321578, 117321579, 117323763, 117327639, 117328697, 117331603, 117331627, 117332772, 117333569, 117334278, 117336033, 117337260, 117337899, 117342651, 117342653, 117343811; prostaglandin-H2 D-isomerase / glutathione transferase: 117330464, 117331625, 117331626, 117331629, 117331630, 117331631, 117331632, 117337287, 117337288, 117338211; glutathione S-transferase kappa 1: 117345230; glutathione S-transferase P: 117326839.
Benzo[a]pyrene-7,8-dihydrodiol => 7,8-Dihydro-7-hydroxy-8-S-glutathionyl-benzo[a]pyrene. Benzo[a]pyrene-7,8-dihydrodiol + Glutathione <=> 7,8-Dihydro-7-hydroxy-8-S-glutathionyl-benzo[a]pyrene + H2O (R07084, EC 2.5.1.18). Catalysed by glutathione S-transferase: 117316186, 117316265, 117321578, 117321579, 117323763, 117327639, 117328697, 117331603, 117331627, 117332772, 117333569, 117334278, 117336033, 117337260, 117337899, 117342651, 117342653, 117343811; prostaglandin-H2 D-isomerase / glutathione transferase: 117330464, 117331625, 117331626, 117331629, 117331630, 117331631, 117331632, 117337287, 117337288, 117338211; glutathione S-transferase kappa 1: 117345230; glutathione S-transferase P: 117326839.
Benzo[a]pyrene-4,5-oxide => 4,5-Dihydro-4-hydroxy-5-S-glutathionyl-benzo[a]pyrene. Benzo[a]pyrene-4,5-oxide + Glutathione <=> 4,5-Dihydro-4-hydroxy-5-S-glutathionyl-benzo[a]pyrene (R07083, EC 2.5.1.18). Catalysed by glutathione S-transferase: 117316186, 117316265, 117321578, 117321579, 117323763, 117327639, 117328697, 117331603, 117331627, 117332772, 117333569, 117334278, 117336033, 117337260, 117337899, 117342651, 117342653, 117343811; prostaglandin-H2 D-isomerase / glutathione transferase: 117330464, 117331625, 117331626, 117331629, 117331630, 117331631, 117331632, 117337287, 117337288, 117338211; glutathione S-transferase kappa 1: 117345230; glutathione S-transferase P: 117326839.
2,2-Dichloroacetaldehyde => S-(2,2-Dichloro-1-hydroxy)ethyl glutathione. 2,2-Dichloroacetaldehyde + Glutathione <=> S-(2,2-Dichloro-1-hydroxy)ethyl glutathione (R07091, EC 2.5.1.18). Catalysed by glutathione S-transferase: 117316186, 117316265, 117321578, 117321579, 117323763, 117327639, 117328697, 117331603, 117331627, 117332772, 117333569, 117334278, 117336033, 117337260, 117337899, 117342651, 117342653, 117343811; prostaglandin-H2 D-isomerase / glutathione transferase: 117330464, 117331625, 117331626, 117331629, 117331630, 117331631, 117331632, 117337287, 117337288, 117338211; glutathione S-transferase kappa 1: 117345230; glutathione S-transferase P: 117326839.
1,1-Dichloroethylene epoxide => 2-(S-Glutathionyl)acetyl chloride. 1,1-Dichloroethylene epoxide + Glutathione <=> 2-(S-Glutathionyl)acetyl chloride + Hydrochloric acid (R07092, EC 2.5.1.18). Catalysed by glutathione S-transferase: 117316186, 117316265, 117321578, 117321579, 117323763, 117327639, 117328697, 117331603, 117331627, 117332772, 117333569, 117334278, 117336033, 117337260, 117337899, 117342651, 117342653, 117343811; prostaglandin-H2 D-isomerase / glutathione transferase: 117330464, 117331625, 117331626, 117331629, 117331630, 117331631, 117331632, 117337287, 117337288, 117338211; glutathione S-transferase kappa 1: 117345230; glutathione S-transferase P: 117326839.
2-(S-Glutathionyl)acetyl chloride => 2-(S-Glutathionyl)acetyl glutathione. 2-(S-Glutathionyl)acetyl chloride + Glutathione <=> 2-(S-Glutathionyl)acetyl glutathione + Hydrochloric acid (R07094, EC 2.5.1.18). Catalysed by glutathione S-transferase: 117316186, 117316265, 117321578, 117321579, 117323763, 117327639, 117328697, 117331603, 117331627, 117332772, 117333569, 117334278, 117336033, 117337260, 117337899, 117342651, 117342653, 117343811; prostaglandin-H2 D-isomerase / glutathione transferase: 117330464, 117331625, 117331626, 117331629, 117331630, 117331631, 117331632, 117337287, 117337288, 117338211; glutathione S-transferase kappa 1: 117345230; glutathione S-transferase P: 117326839.
Chloroacetyl chloride => S-(2-Chloroacetyl)glutathione. Chloroacetyl chloride + Glutathione <=> S-(2-Chloroacetyl)glutathione + Hydrochloric acid (R07093, EC 2.5.1.18). Catalysed by glutathione S-transferase: 117316186, 117316265, 117321578, 117321579, 117323763, 117327639, 117328697, 117331603, 117331627, 117332772, 117333569, 117334278, 117336033, 117337260, 117337899, 117342651, 117342653, 117343811; prostaglandin-H2 D-isomerase / glutathione transferase: 117330464, 117331625, 117331626, 117331629, 117331630, 117331631, 117331632, 117337287, 117337288, 117338211; glutathione S-transferase kappa 1: 117345230; glutathione S-transferase P: 117326839.
Chloral hydrate => Trichloroethanol. Chloral hydrate + NADH + H+ <=> Trichloroethanol + NAD+ + H2O (R07105, EC 1.1.1.1). Catalysed by S-(hydroxymethyl)glutathione dehydrogenase / alcohol dehydrogenase: 117318518, 117338976.
Trichloroethanol <=> Trichloroethanol glucuronide. Trichloroethanol + UDP-glucuronate <=> Trichloroethanol glucuronide + UDP (R07106, EC 2.4.1.17). Catalysed by glucuronosyltransferase: 117314671, 117324291.
Trichloroethene => S-(1,2-Dichlorovinyl)glutathione. Trichloroethene + Glutathione <=> S-(1,2-Dichlorovinyl)glutathione + Hydrochloric acid (R07100, EC 2.5.1.18). Catalysed by glutathione S-transferase: 117316186, 117316265, 117321578, 117321579, 117323763, 117327639, 117328697, 117331603, 117331627, 117332772, 117333569, 117334278, 117336033, 117337260, 117337899, 117342651, 117342653, 117343811; prostaglandin-H2 D-isomerase / glutathione transferase: 117330464, 117331625, 117331626, 117331629, 117331630, 117331631, 117331632, 117337287, 117337288, 117338211; glutathione S-transferase kappa 1: 117345230; glutathione S-transferase P: 117326839.
2-Bromoacetaldehyde => S-(Formylmethyl)glutathione. 2-Bromoacetaldehyde + Glutathione <=> S-(Formylmethyl)glutathione + Hydrobromic acid (R07116, EC 2.5.1.18). Catalysed by glutathione S-transferase: 117316186, 117316265, 117321578, 117321579, 117323763, 117327639, 117328697, 117331603, 117331627, 117332772, 117333569, 117334278, 117336033, 117337260, 117337899, 117342651, 117342653, 117343811; prostaglandin-H2 D-isomerase / glutathione transferase: 117330464, 117331625, 117331626, 117331629, 117331630, 117331631, 117331632, 117337287, 117337288, 117338211; glutathione S-transferase kappa 1: 117345230; glutathione S-transferase P: 117326839.
1,2-Dibromoethane => Glutathione episulfonium ion. 1,2-Dibromoethane + Glutathione + H+ <=> Glutathione episulfonium ion + 2 Hydrobromic acid (R07113, EC 2.5.1.18). Catalysed by glutathione S-transferase: 117316186, 117316265, 117321578, 117321579, 117323763, 117327639, 117328697, 117331603, 117331627, 117332772, 117333569, 117334278, 117336033, 117337260, 117337899, 117342651, 117342653, 117343811; prostaglandin-H2 D-isomerase / glutathione transferase: 117330464, 117331625, 117331626, 117331629, 117331630, 117331631, 117331632, 117337287, 117337288, 117338211; glutathione S-transferase kappa 1: 117345230; glutathione S-transferase P: 117326839.
Aflatoxin B1-exo-8,9-epoxide => Aflatoxin B1exo-8,9-epoxide-GSH. Aflatoxin B1-exo-8,9-epoxide + Glutathione <=> Aflatoxin B1exo-8,9-epoxide-GSH (R09409, EC 2.5.1.18). Catalysed by glutathione S-transferase: 117316186, 117316265, 117321578, 117321579, 117323763, 117327639, 117328697, 117331603, 117331627, 117332772, 117333569, 117334278, 117336033, 117337260, 117337899, 117342651, 117342653, 117343811; prostaglandin-H2 D-isomerase / glutathione transferase: 117330464, 117331625, 117331626, 117331629, 117331630, 117331631, 117331632, 117337287, 117337288, 117338211; glutathione S-transferase kappa 1: 117345230; glutathione S-transferase P: 117326839.
4-(N-Nitrosomethylamino)-1-(3-pyridyl)-1-butanone => 4-(Methylnitrosamino)-1-(3-pyridyl)-1-butanol. 4-(N-Nitrosomethylamino)-1-(3-pyridyl)-1-butanone + NADPH + H+ <=> 4-(Methylnitrosamino)-1-(3-pyridyl)-1-butanol + NADP+ (R09420, EC 1.1.1.184). Catalysed by carbonyl reductase 1: 117329379, 117329504, 117329572, 117329574, 117329575, 117336322.
Links 4-(Methylnitrosamino)-1-(3-pyridyl)-1-butanol and 4-(Methylnitrosamino)-1-(3-pyridyl)-1-butanol glucuronide. 4-(Methylnitrosamino)-1-(3-pyridyl)-1-butanol + UDP-glucuronate <=> 4-(Methylnitrosamino)-1-(3-pyridyl)-1-butanol glucuronide + UDP (R09426, EC 2.4.1.17). Catalysed by glucuronosyltransferase: 117314671, 117324291.
Links 4-(Methylnitrosamino)-1-(3-pyridyl)-1-butanol and NNAL-N-glucuronide. 4-(Methylnitrosamino)-1-(3-pyridyl)-1-butanol + UDP-glucuronate <=> NNAL-N-glucuronide + UDP (R09427, EC 2.4.1.17). Catalysed by glucuronosyltransferase: 117314671, 117324291.
7-Hydroxymethyl-12-methylbenz[a]anthracene => 7-Hydroxymethyl-12-methylbenz[a]anthracene sulfate. 7-Hydroxymethyl-12-methylbenz[a]anthracene + 3'-Phosphoadenylyl sulfate <=> 7-Hydroxymethyl-12-methylbenz[a]anthracene sulfate + Adenosine 3',5'-bisphosphate (R09444, EC 2.8.2.14). Catalysed by bile-salt sulfotransferase: 117317893.

This pathway is Metabolism of xenobiotics by cytochrome P450 - Pecten maximus (king scallop).
KEGG pathway pmax00980
Class: Metabolism > Xenobiotics biodegradation and metabolism
